Organism: Alteribacter lacisalsi. Proteins placed by automatic annotation (unreviewed entries).

Sub-pathway: (S)-dihydroorotate from bicarbonate
Step 1 of 3: carbamoyl-phosphate synthase (glutamine-hydrolyzing) (EC 6.3.5.5); glutaminase (EC 3.5.1.2). Genes: carA (CR205_15125, A0A2W0HEI9), carA (CR205_04980, A0A2W0HLI2)
  hydrogencarbonate + L-glutamine + 2 ATP + H2O = carbamoyl phosphate + L-glutamate + 2 ADP + phosphate + 2 H(+) [RHEA:18633]
  L-glutamine + H2O = L-glutamate + NH4(+) [RHEA:15889]
Step 1 of 3: carbamoyl-phosphate synthase (glutamine-hydrolyzing) (EC 6.3.5.5); carbamoyl-phosphate synthase (ammonia) (EC 6.3.4.16). Genes: carB (CR205_15120, A0A2W0H1Q5), carB (CR205_04985, A0A2W0H7W1)
  hydrogencarbonate + L-glutamine + 2 ATP + H2O = carbamoyl phosphate + L-glutamate + 2 ADP + phosphate + 2 H(+) [RHEA:18633]
  hydrogencarbonate + NH4(+) + 2 ATP = carbamoyl phosphate + 2 ADP + phosphate + 2 H(+) [RHEA:18029]
Step 2 of 3: aspartate carbamoyltransferase (EC 2.1.3.2). Genes: pyrB (CR205_04970, A0A2W0HDC6)
  carbamoyl phosphate + L-aspartate = N-carbamoyl-L-aspartate + phosphate + H(+) [RHEA:20013]
Step 3 of 3: dihydroorotase (EC 3.5.2.3). Genes: pyrC (CR205_04975, A0A2W0HAN9)
  (S)-dihydroorotate + H2O = N-carbamoyl-L-aspartate + H(+) [RHEA:24296]

Sub-pathway: orotate from (S)-dihydroorotate (NAD(+) route)
Step 1 of 1: dihydroorotate dehydrogenase (NAD(+)) (EC 1.3.1.14). Genes: pyrD (CR205_04995, A0A2W0HKC3)
  (S)-dihydroorotate + NAD(+) = orotate + NADH + H(+) [RHEA:13513]
  (S)-dihydroorotate + A = orotate + AH2 [RHEA:18073]

Sub-pathway: UMP from orotate
Step 1 of 2: orotate phosphoribosyltransferase (EC 2.4.2.10). Genes: pyrE (CR205_05005, A0A2W0HA05)
  orotidine 5'-phosphate + diphosphate = orotate + 5-phospho-alpha-D-ribose 1-diphosphate [RHEA:10380]
Step 2 of 2: orotidine-5'-phosphate decarboxylase (EC 4.1.1.23). Genes: pyrF (CR205_05000, A0A2W0HAX6)
  orotidine 5'-phosphate + H(+) = UMP + CO2 [RHEA:11596]

Not placed at a step:
Other members. Genes: pyrK (CR205_04990, A0A2W0H7Y0)

Pathway: UMP biosynthesis via de novo pathway (pyrimidine metabolism) in Alteribacter lacisalsi.
